Organism: Campylobacter showae CSUNSWCD
Category: Metabolite Pathway / Metabolic
Propagated by homology from SMP0002063

Description:
Fructosamines are compounds that result from glycation reactions between a sugar and a primary amine, followed by isomerization via the Amadori rearrangement. In fructoselysine degradation, fructoselysine firstly converts to 1-[(5-Amino-5-carboxypentyl)amino]-1-deoxyfructose by protein frlC, and then 1-[(5-Amino-5-carboxypentyl)amino]-1-deoxyfructose is transformed to fructoselysine-6-phosphate by fructoselysine kinase which is powered by ATP. Fructoselysine-6-phosphate finally degrades to β-D-Glucose 6-phosphate and L-lysine by fructoselysine 6-phosphate deglycase.

Proteins:
Bifunctional protein HldE; Glutamine--fructose-6-phosphate aminotransferase [isomerizing]

Genes in the diagram:
tsaD, hldE, glmS

Compounds and other labels in the diagram:
1-[(5-Amino-5-carboxypentyl)amino]-1-deoxyfructose; Adenosine diphosphate; Adenosine triphosphate; Fructoselysine; Fructoselysine-6-phosphate; Hydrogen Ion; L-Lysine; Water; β-D-Glucose 6-phosphate

Pathway: Fructoselysine and Psicoselysine Degradation (SMP0645825)